UMP biosynthesis via salvage pathway in Oceanisphaera profunda

Class: Pyrimidine metabolism. Proteins placed by automatic annotation (unreviewed entries).

Sub-pathway: uracil from uridine (phosphorylase route)
Step 1 of 1: uridine phosphorylase (EC 2.4.2.3); pyrimidine-nucleoside phosphorylase (EC 2.4.2.2). Genes: CBP31_13505 (A0A1Y0D8S4)
  uridine + phosphate = alpha-D-ribose 1-phosphate + uracil [RHEA:24388]

Sub-pathway: UMP from uracil
Step 1 of 1: uracil phosphoribosyltransferase (EC 2.4.2.9). Genes: upp (CBP31_12340, A0A1Y0D708)
  UMP + diphosphate = 5-phospho-alpha-D-ribose 1-diphosphate + uracil [RHEA:13017]
